A KEGG organism pathway
Organism: Enterococcus dispar (Prokaryotes > Bacteria > Bacilli > Enterococcus)
Derived from the reference map by orthology, which does not show that the pathway is active here.

Reactions:
L-Methionine => S-Adenosyl-L-methionine. Orthophosphate + Diphosphate + S-Adenosyl-L-methionine <=> ATP + L-Methionine + H2O (R00177, EC 2.5.1.6). Catalysed by S-adenosylmethionine synthetase: metK (PML78_06320).
cis-beta-D-Glucosyl-2-hydroxycinnamate => cis-2-Hydroxycinnamate. cis-beta-D-Glucosyl-2-hydroxycinnamate + H2O <=> cis-2-Hydroxycinnamate + D-Glucose (R04998, EC 3.2.1.21). Catalysed by beta-glucosidase: PML78_07370.

The pathway described above: Biosynthesis of various plant secondary metabolites - Enterococcus dispar
KEGG pathway eds00999
Class: Metabolism > Biosynthesis of other secondary metabolites
